EMBL GEMs Amycolatopsis rubida DSM 44637: Glycerophospholipid metabolism
Organism: Amycolatopsis rubida DSM 44637
74 reactions and 22 genes.
The model file names no subsystems; reactions are grouped by the subsystem or pathway that their identifiers have in BiGG, VMH, KEGG or MetaCyc, so a group may be only a fragment of its pathway.

1. 2-acyl-glycerophospho-ethanolamine acyltransferase (n-C12:0)
   2-Acyl-sn-glycero-3-phosphoethanolamine (n-C12:0) + ATP + Dodecanoate (n-C12:0) → AMP + Phosphatidylethanolamine (didodecanoyl, n-C12:0) + Diphosphate  (cytosol)
   Genes: WP_067595188.1 or WP_093572182.1

2. 2-acyl-glycerophospho-ethanolamine acyltransferase (n-C14:0)
   2-Acyl-sn-glycero-3-phosphoethanolamine (n-C14:0) + ATP + Tetradecanoate (n-C14:0) → AMP + Phosphatidylethanolamine (ditetradecanoyl, n-C14:0) + Diphosphate  (cytosol)
   Genes: WP_067595188.1 or WP_093572182.1

3. 2-acyl-glycerophospho-ethanolamine acyltransferase (n-C14:1)
   2-Acyl-sn-glycero-3-phosphoethanolamine (n-C14:1) + ATP + Tetradecenoate (n-C14:1) → AMP + Phosphatidylethanolamine (ditetradec-7-enoyl, n-C14:1) + Diphosphate  (cytosol)
   Genes: WP_067595188.1 or WP_093572182.1

4. 2-acyl-glycerophospho-ethanolamine acyltransferase (n-C18:1)
   2-Acyl-sn-glycero-3-phosphoethanolamine (n-C18:1) + ATP + Octadecenoate (n-C18:1) → AMP + Phosphatidylethanolamine (dioctadec-11-enoyl, n-C18:1) + Diphosphate  (cytosol)
   Genes: WP_067595188.1 or WP_093572182.1

5. 2-acyl-glycerophospho-glycerol acyltransferase (n-C12:0)
   2-Acyl-sn-glycero-3-phosphoglycerol (n-C12:0) + ATP + Dodecanoate (n-C12:0) → AMP + Phosphatidylglycerol (didodecanoyl, n-C12:0) + Diphosphate  (cytosol)
   Genes: WP_067595188.1 or WP_093572182.1

6. 2-acyl-glycerophospho-glycerol acyltransferase (n-C14:0)
   2-Acyl-sn-glycero-3-phosphoglycerol (n-C14:0) + ATP + Tetradecanoate (n-C14:0) → AMP + Phosphatidylglycerol (ditetradecanoyl, n-C14:0) + Diphosphate  (cytosol)
   Genes: WP_067595188.1 or WP_093572182.1

7. 2-acyl-glycerophospho-glycerol acyltransferase (n-C14:1)
   2-Acyl-sn-glycero-3-phosphoglycerol (n-C14:1) + ATP + Tetradecenoate (n-C14:1) → AMP + Phosphatidylglycerol (ditetradec-7-enoyl, n-C14:1) + Diphosphate  (cytosol)
   Genes: WP_067595188.1 or WP_093572182.1

8. 2-acyl-glycerophospho-glycerol acyltransferase (n-C18:1)
   2-Acyl-sn-glycero-3-phosphoglycerol (n-C18:1) + ATP + Octadecenoate (n-C18:1) → AMP + Phosphatidylglycerol (dioctadec-11-enoyl, n-C18:1) + Diphosphate  (cytosol)
   Genes: WP_067595188.1 or WP_093572182.1

9. Diacylglycerol kinase (n-C12:0)
   1,2-Diacyl-sn-glycerol (didodecanoyl, n-C12:0) + ATP → ADP + H+ + 1,2-didodecanoyl-sn-glycerol 3-phosphate  (cytosol)
   Genes: WP_067576060.1

10. Diacylglycerol kinase (n-C16:1)
   1,2-Diacyl-sn-glycerol (dihexadec-9-enoyl, n-C16:1) + ATP → ADP + H+ + 1,2-dihexadec-9-enoyl-sn-glycerol 3-phosphate  (cytosol)
   Genes: WP_067576060.1

11. CDP-diacylglycerol synthetase (n-C16:1), EC 2.7.7.41
   CTP + H+ + 1,2-dihexadec-9-enoyl-sn-glycerol 3-phosphate → CDP-1,2-dihexadec-9-enoylglycerol + Diphosphate  (cytosol)
   Genes: WP_093573624.1

12. Phosphatidylglycerol synthase (n-C16:1), EC 2.7.8.5
   CDP-1,2-dihexadec-9-enoylglycerol + Glycerol 3-phosphate → CMP + H+ + Phosphatidylglycerophosphate (dihexadec-9-enoyl, n-C16:1)  (cytosol)

13. Diacylglycerol kinase (n-C18:0)
   1,2-Diacyl-sn-glycerol (dioctadecanoyl, n-C18:0) + ATP → ADP + H+ + 1,2-dioctadecanoyl-sn-glycerol 3-phosphate  (cytosol)
   Genes: WP_067576060.1

14. CDP-diacylglycerol synthetase (n-C18:0), EC 2.7.7.41
   CTP + H+ + 1,2-dioctadecanoyl-sn-glycerol 3-phosphate → CDP-1,2-dioctadecanoylglycerol + Diphosphate  (cytosol)
   Genes: WP_093573624.1

15. Phosphatidylserine syntase (n-C18:0), EC 2.7.8.8
   CDP-1,2-dioctadecanoylglycerol + L-Serine → CMP + H+ + Phosphatidylserine (dioctadecanoyl, n-C18:0)  (cytosol)
   Genes: WP_067579721.1

16. Phosphatidylserine decarboxylase (n-C18:0), EC 4.1.1.65
   H+ + Phosphatidylserine (dioctadecanoyl, n-C18:0) → CO2 + Phosphatidylethanolamine (dioctadecanoyl, n-C18:0)  (cytosol)
   Genes: WP_093572640.1

17. Lysophospholipase L2 (2-acylglycerophosphoethanolamine, n-C16:0), EC 3.1.1.5
   2-Acyl-sn-glycero-3-phosphoethanolamine (n-C16:0) + H2O → Sn-Glycero-3-phosphoethanolamine + H+ + Hexadecanoate (n-C16:0)  (cytosol)
   Genes: WP_093575201.1

18. Glycerophosphodiester phosphodiesterase (Glycerophosphoethanolamine), EC 3.1.4.46
   Sn-Glycero-3-phosphoethanolamine + H2O → Ethanolamine + Glycerol 3-phosphate + H+  (cytosol)
   Genes: WP_093572403.1 or WP_093574941.1

19. Glycerol-3-phosphate acyltransferase (C16:0), EC 2.3.1.15
   Glycerol 3-phosphate + Palmitoyl-ACP (n-C16:0ACP) → 1-hexadecanoyl-sn-glycerol 3-phosphate + Acyl carrier protein  (cytosol)

20. 1-hexadecanoyl-sn-glycerol 3-phosphate O-acyltransferase (n-C16:0), EC 2.3.1.51
   1-hexadecanoyl-sn-glycerol 3-phosphate + Palmitoyl-ACP (n-C16:0ACP) → Acyl carrier protein + 1,2-dihexadecanoyl-sn-glycerol 3-phosphate  (cytosol)
   Genes: WP_067595154.1 or WP_093573965.1 or WP_093577049.1

21. CDP-diacylglycerol synthetase (n-C16:0), EC 2.7.7.41
   CTP + H+ + 1,2-dihexadecanoyl-sn-glycerol 3-phosphate → CDP-1,2-dihexadecanoylglycerol + Diphosphate  (cytosol)
   Genes: WP_093573624.1 or WP_093576979.1

22. CDPPT160
   CDP-1,2-dihexadecanoylglycerol + Myo-Inositol → CMP + H+ + Phosphatidyl 1D myo inositol  (cytosol)
   Genes: WP_067580024.1

23. Phosphatidylglycerol synthase (n-C16:0), EC 2.7.8.5
   CDP-1,2-dihexadecanoylglycerol + Glycerol 3-phosphate → CMP + H+ + Phosphatidylglycerophosphate (dihexadecanoyl, n-C16:0)  (cytosol)
   Genes: WP_067587287.1 or WP_093573678.1

24. Phosphatidylserine syntase (n-C16:0), EC 2.7.8.8
   CDP-1,2-dihexadecanoylglycerol + L-Serine → CMP + H+ + Phosphatidylserine (dihexadecanoyl, n-C16:0)  (cytosol)
   Genes: WP_067579721.1

25. Phosphatidylserine decarboxylase (n-C16:0), EC 4.1.1.65
   H+ + Phosphatidylserine (dihexadecanoyl, n-C16:0) → CO2 + Phosphatidylethanolamine (dihexadecanoyl, n-C16:0)  (cytosol)
   Genes: WP_093572640.1

26. Phosphatidate phosphatase (n-C16:0), EC 3.1.3.4
   H2O + 1,2-dihexadecanoyl-sn-glycerol 3-phosphate → 1,2-Diacyl-sn-glycerol (dihexadecanoyl, n-C16:0) + Phosphate  (cytosol)
   Genes: WP_093576103.1

27. Diacylglycerol kinase (n-C16:0), EC 2.7.1.107
   1,2-Diacyl-sn-glycerol (dihexadecanoyl, n-C16:0) + ATP → ADP + H+ + 1,2-dihexadecanoyl-sn-glycerol 3-phosphate  (cytosol)
   Genes: WP_067576060.1 or WP_067590041.1

28. Glycerol-3-phosphate acyltransferase (C16:1), EC 2.3.1.15
   Glycerol 3-phosphate + Cis-hexadec-9-enoyl-[acyl-carrier protein] (n-C16:1) → 1-hexadec-9-enoyl-sn-glycerol 3-phosphate + Acyl carrier protein  (cytosol)

29. 1-hexadec-7-enoyl-sn-glycerol 3-phosphate O-acyltransferase (n-C16:1), EC 2.3.1.51
   1-hexadec-9-enoyl-sn-glycerol 3-phosphate + Cis-hexadec-9-enoyl-[acyl-carrier protein] (n-C16:1) → Acyl carrier protein + 1,2-dihexadec-9-enoyl-sn-glycerol 3-phosphate  (cytosol)
   Genes: WP_093577049.1

30. Glycerol-3-phosphate acyltransferase (C18:0), EC 2.3.1.15
   Glycerol 3-phosphate + Octadecanoyl-ACP (n-C18:0ACP) → 1-octadecanoyl-sn-glycerol 3-phosphate + Acyl carrier protein  (cytosol)

31. 1-octadecanoyl-sn-glycerol 3-phosphate O-acyltransferase (n-C18:0), EC 2.3.1.51
   1-octadecanoyl-sn-glycerol 3-phosphate + Octadecanoyl-ACP (n-C18:0ACP) → Acyl carrier protein + 1,2-dioctadecanoyl-sn-glycerol 3-phosphate  (cytosol)
   Genes: WP_093577049.1

32. Glycerol-3-phosphate acyltransferase (C18:1), EC 2.3.1.15
   Glycerol 3-phosphate + Cis-octadec-11-enoyl-[acyl-carrier protein] (n-C18:1) → 1-octadec-11-enoyl-sn-glycerol 3-phosphate + Acyl carrier protein  (cytosol)

33. 1-octadec-7-enoyl-sn-glycerol 3-phosphate O-acyltransferase (n-C18:1), EC 2.3.1.51
   1-octadec-11-enoyl-sn-glycerol 3-phosphate + Cis-octadec-11-enoyl-[acyl-carrier protein] (n-C18:1) → Acyl carrier protein + 1,2-dioctadec-11-enoyl-sn-glycerol 3-phosphate  (cytosol)
   Genes: WP_093577049.1

34. CDP-diacylglycerol synthetase (n-C18:1), EC 2.7.7.41
   CTP + H+ + 1,2-dioctadec-11-enoyl-sn-glycerol 3-phosphate → CDP-1,2-dioctadec-11-enoylglycerol + Diphosphate  (cytosol)
   Genes: WP_093573624.1

35. CDP-Diacylglycerol pyrophostatase (n-C18:1), EC 3.6.1.26
   CDP-1,2-dioctadec-11-enoylglycerol + H2O → CMP + 2 H+ + 1,2-dioctadec-11-enoyl-sn-glycerol 3-phosphate  (cytosol)

36. Phosphatidate phosphatase (n-C18:1)
   H2O + 1,2-dioctadec-11-enoyl-sn-glycerol 3-phosphate → 1,2-Diacyl-sn-glycerol (dioctadec-11-enoyl, n-C18:1) + Phosphate  (cytosol)

37. Diacylglycerol kinase (n-C18:1)
   1,2-Diacyl-sn-glycerol (dioctadec-11-enoyl, n-C18:1) + ATP → ADP + H+ + 1,2-dioctadec-11-enoyl-sn-glycerol 3-phosphate  (cytosol)
   Genes: WP_067576060.1

38. Glycerol-3-phosphate dehydrogenase (NAD), EC 1.1.1.94
   Glycerol 3-phosphate + NAD+ ⇌ Dihydroxyacetone phosphate + H+ + NADH  (cytosol)
   Genes: WP_067578597.1 or WP_067589750.1 or WP_093573924.1 or WP_093575366.1

39. 2-acyl-glycerophospho-glycerol acyltransferase (n-C16:0)
   2-Acyl-sn-glycero-3-phosphoglycerol (n-C16:0) + ATP + Hexadecanoate (n-C16:0) → AMP + Phosphatidylglycerol (dihexadecanoyl, n-C16:0) + Diphosphate  (cytosol)
   Genes: WP_067595188.1 or WP_093572182.1

40. Lysophospholipase L2 (2-acylglycerophosphoethanolamine, n-C18:0), EC 3.1.1.5
   2-Acyl-sn-glycero-3-phosphoethanolamine (n-C18:0) + H2O → Sn-Glycero-3-phosphoethanolamine + H+ + Octadecanoate (n-C18:0)  (cytosol)
   Genes: WP_093575201.1

41. 2-acyl-glycerophospho-glycerol acyltransferase (n-C18:0)
   2-Acyl-sn-glycero-3-phosphoglycerol (n-C18:0) + ATP + Octadecanoate (n-C18:0) → AMP + Phosphatidylglycerol (dioctadecanoyl, n-C18:0) + Diphosphate  (cytosol)
   Genes: WP_067595188.1 or WP_093572182.1

42. Lysophospholipase L2 (2-acylglycerophosphoglycerol, n-C16:1)
   2-Acyl-sn-glycero-3-phosphoglycerol (n-C16:1) + H2O → Glycerophosphoglycerol + H+ + Hexadecenoate (n-C16:1)  (cytosol)

43. Glycerophosphodiester phosphodiesterase (Glycerophosphoglycerol), EC 3.1.4.46
   Glycerophosphoglycerol + H2O → Glycerol + Glycerol 3-phosphate + H+  (cytosol)

44. 2-acyl-glycerophospho-ethanolamine acyltransferase (n-C16:1)
   2-Acyl-sn-glycero-3-phosphoethanolamine (n-C16:1) + ATP + Hexadecenoate (n-C16:1) → AMP + Phosphatidylethanolamine (dihexadec-9enoyl, n-C16:1) + Diphosphate  (cytosol)
   Genes: WP_067595188.1 or WP_093572182.1

45. 2-acyl-glycerophospho-glycerol acyltransferase (n-C16:1)
   2-Acyl-sn-glycero-3-phosphoglycerol (n-C16:1) + ATP + Hexadecenoate (n-C16:1) → AMP + Phosphatidylglycerol (dihexadec-9-enoyl, n-C16:1) + Diphosphate  (cytosol)
   Genes: WP_067595188.1 or WP_093572182.1

46. Phosphatidate phosphatase (periplasmic, n-C12:0)
   H2O + 1,2-didodecanoyl-sn-glycerol 3-phosphate → 1,2-Diacyl-sn-glycerol (didodecanoyl, n-C12:0) + Phosphate  (periplasm)

47. Phosphatidate phosphatase (periplasmic, n-C16:1)
   H2O + 1,2-dihexadec-9-enoyl-sn-glycerol 3-phosphate → 1,2-Diacyl-sn-glycerol (dihexadec-9-enoyl, n-C16:1) + Phosphate  (periplasm)

48. Phosphatidate phosphatase (periplasmic, n-C18:0)
   H2O + 1,2-dioctadecanoyl-sn-glycerol 3-phosphate → 1,2-Diacyl-sn-glycerol (dioctadecanoyl, n-C18:0) + Phosphate  (periplasm)

49. Phosphatidylglycerol phosphate phosphatase (periplasm, n-C16:0), EC 3.1.3.27
   H2O + Phosphatidylglycerophosphate (dihexadecanoyl, n-C16:0) → Phosphatidylglycerol (dihexadecanoyl, n-C16:0) + Phosphate  (periplasm)

50. Phospholipase A1 (phosphatidylglycerol, n-C16:0) (periplasm)
   H2O + Phosphatidylglycerol (dihexadecanoyl, n-C16:0) → 2-Acyl-sn-glycero-3-phosphoglycerol (n-C16:0) + H+ + Hexadecanoate (n-C16:0)  (periplasm)

51. Phospholipase A2 (phosphatidylglycerol, n-C16:0) (periplasm)
   H2O + Phosphatidylglycerol (dihexadecanoyl, n-C16:0) → 1-Acyl-sn-glycero-3-phosphoglycerol (n-C16:0) + H+ + Hexadecanoate (n-C16:0)  (periplasm)

52. Lysophospholipase L1 (2-acylglycerophosphoglycerol, n-C16:0) (periplasm)
   1-Acyl-sn-glycero-3-phosphoglycerol (n-C16:0) + H2O → Glycerophosphoglycerol + H+ + Hexadecanoate (n-C16:0)  (periplasm)

53. Phosphatidylglycerol phosphate phosphatase (periplasm, n-C16:1), EC 3.1.3.27
   H2O + Phosphatidylglycerophosphate (dihexadec-9-enoyl, n-C16:1) → Phosphatidylglycerol (dihexadec-9-enoyl, n-C16:1) + Phosphate  (periplasm)

54. Phospholipase A1 (phosphatidylglycerol, n-C16:1) (periplasm)
   H2O + Phosphatidylglycerol (dihexadec-9-enoyl, n-C16:1) → 2-Acyl-sn-glycero-3-phosphoglycerol (n-C16:1) + H+ + Hexadecenoate (n-C16:1)  (periplasm)

55. Phospholipase A1 (phosphatidylethanolamine, n-C12:0) (periplasm)
   H2O + Phosphatidylethanolamine (didodecanoyl, n-C12:0) → 2-Acyl-sn-glycero-3-phosphoethanolamine (n-C12:0) + Dodecanoate (n-C12:0) + H+  (periplasm)

56. Phospholipase A1 (phosphatidylethanolamine, n-C14:0) (periplasm)
   H2O + Phosphatidylethanolamine (ditetradecanoyl, n-C14:0) → 2-Acyl-sn-glycero-3-phosphoethanolamine (n-C14:0) + H+ + Tetradecanoate (n-C14:0)  (periplasm)

57. Phospholipase A1 (phosphatidylethanolamine, n-C14:1) (periplasm)
   H2O + Phosphatidylethanolamine (ditetradec-7-enoyl, n-C14:1) → 2-Acyl-sn-glycero-3-phosphoethanolamine (n-C14:1) + H+ + Tetradecenoate (n-C14:1)  (periplasm)

58. Phospholipase A1 (phosphatidylethanolamine, n-C16:0) (periplasm), EC 3.1.1.32
   H2O + Phosphatidylethanolamine (dihexadecanoyl, n-C16:0) → 2-Acyl-sn-glycero-3-phosphoethanolamine (n-C16:0) + H+ + Hexadecanoate (n-C16:0)  (periplasm)

59. Phospholipase A1 (phosphatidylethanolamine, n-C16:1) (periplasm)
   H2O + Phosphatidylethanolamine (dihexadec-9enoyl, n-C16:1) → 2-Acyl-sn-glycero-3-phosphoethanolamine (n-C16:1) + H+ + Hexadecenoate (n-C16:1)  (periplasm)

60. Phospholipase A1 (phosphatidylethanolamine, n-C18:0) (periplasm), EC 3.1.1.32
   H2O + Phosphatidylethanolamine (dioctadecanoyl, n-C18:0) → 2-Acyl-sn-glycero-3-phosphoethanolamine (n-C18:0) + H+ + Octadecanoate (n-C18:0)  (periplasm)

61. Phospholipase A1 (phosphatidylethanolamine, n-C18:1) (periplasm)
   H2O + Phosphatidylethanolamine (dioctadec-11-enoyl, n-C18:1) → 2-Acyl-sn-glycero-3-phosphoethanolamine (n-C18:1) + H+ + Octadecenoate (n-C18:1)  (periplasm)

62. Phospholipase A1 (phosphatidylglycerol, n-C12:0) (periplasm)
   H2O + Phosphatidylglycerol (didodecanoyl, n-C12:0) → 2-Acyl-sn-glycero-3-phosphoglycerol (n-C12:0) + Dodecanoate (n-C12:0) + H+  (periplasm)

63. Phospholipase A1 (phosphatidylglycerol, n-C14:0) (periplasm)
   H2O + Phosphatidylglycerol (ditetradecanoyl, n-C14:0) → 2-Acyl-sn-glycero-3-phosphoglycerol (n-C14:0) + H+ + Tetradecanoate (n-C14:0)  (periplasm)

64. Phospholipase A1 (phosphatidylglycerol, n-C14:1) (periplasm)
   H2O + Phosphatidylglycerol (ditetradec-7-enoyl, n-C14:1) → 2-Acyl-sn-glycero-3-phosphoglycerol (n-C14:1) + H+ + Tetradecenoate (n-C14:1)  (periplasm)

65. Phospholipase A1 (phosphatidylglycerol, n-C18:0) (periplasm)
   H2O + Phosphatidylglycerol (dioctadecanoyl, n-C18:0) → 2-Acyl-sn-glycero-3-phosphoglycerol (n-C18:0) + H+ + Octadecanoate (n-C18:0)  (periplasm)

66. Phospholipase A1 (phosphatidylglycerol, n-C18:1) (periplasm)
   H2O + Phosphatidylglycerol (dioctadec-11-enoyl, n-C18:1) → 2-Acyl-sn-glycero-3-phosphoglycerol (n-C18:1) + H+ + Octadecenoate (n-C18:1)  (periplasm)

67. Phospholipase A2 (phosphatidate, n-C16:0) (periplasm), EC 3.1.1.4
   H2O + 1,2-dihexadecanoyl-sn-glycerol 3-phosphate → 1-hexadecanoyl-sn-glycerol 3-phosphate + H+ + Hexadecanoate (n-C16:0)  (periplasm)

68. Lysophospholipase L1 (2-acylglycerophosphotidate, n-C16:0) (periplasm), EC 3.1.1.5
   1-hexadecanoyl-sn-glycerol 3-phosphate + H2O → Glycerol 3-phosphate + H+ + Hexadecanoate (n-C16:0)  (periplasm)

69. Phospholipase A2 (phosphatidate, n-C18:1) (periplasm)
   H2O + 1,2-dioctadec-11-enoyl-sn-glycerol 3-phosphate → 1-octadec-11-enoyl-sn-glycerol 3-phosphate + H+ + Octadecenoate (n-C18:1)  (periplasm)

70. Lysophospholipase L1 (2-acylglycerophosphotidate, n-C18:1) (periplasm)
   1-octadec-11-enoyl-sn-glycerol 3-phosphate + H2O → Glycerol 3-phosphate + H+ + Octadecenoate (n-C18:1)  (periplasm)

71. CDP-Diacylglycerol pyrophostatase (C16:0, C19:0)
   H2O + Cdp diacylglycerol (C16:0, C19:0) → CMP + 2 H+ + 1,2-sn-glycerol 3-phosphate  (cytosol)

72. CDP-diacylglycerol synthetase (C16:0, C19:0)
   CTP + H+ + 1,2-sn-glycerol 3-phosphate → Diphosphate + Cdp diacylglycerol (C16:0, C19:0)  (cytosol)
   Genes: WP_093576979.1

73. CDAPPA190
   H2O + Cdp diacylglycerol (C19:0, C19:0) → CMP + 2 H+ + 1,2-sn-glycerol 3-phosphate  (cytosol)

74. DASYN190190
   CTP + H+ + 1,2-sn-glycerol 3-phosphate → Diphosphate + Cdp diacylglycerol (C19:0, C19:0)  (cytosol)
   Genes: WP_093576979.1

Genes: WP_067595188.1, WP_093572182.1, WP_067595154.1, WP_093573965.1, WP_093577049.1, WP_067580024.1, WP_067576060.1, WP_067590041.1, WP_093573624.1, WP_093576979.1, WP_067578597.1, WP_067589750.1, WP_093573924.1, WP_093575366.1, WP_093572403.1, WP_093574941.1, WP_093575201.1, WP_093576103.1, WP_067587287.1, WP_093573678.1, WP_093572640.1, WP_067579721.1